Glutathione biosynthesis in Bradyrhizobium oligotrophicum S58

Class: Sulfur metabolism. Proteins placed by automatic annotation (unreviewed entries).

Sub-pathway: glutathione from L-cysteine and L-glutamate
Step 2 of 2: glutathione synthase (EC 6.3.2.3). Genes: gshB (S58_01920, M4Z101)
  gamma-L-glutamyl-L-cysteine + glycine + ATP = glutathione + ADP + phosphate + H(+) [RHEA:13557]
